A KEGG organism pathway
Organism: Xanthomonas hortorum pv. gardneri (Prokaryotes > Bacteria > other Gammaproteobacteria > Xanthomonas)
Derived from the reference map by orthology, which does not show that the pathway is active here.

## Reactions
2,5-Dichloro-carboxymethylenebut-2-en-4-olide => 2,5-Dichloro-4-oxohex-2-enedioate. 2,5-Dichloro-carboxymethylenebut-2-en-4-olide + H2O <=> 2,5-Dichloro-4-oxohex-2-enedioate (R06835, EC 3.1.1.45). Catalysed by carboxymethylenebutenolidase: BI317_21040, BI317_08920.
cis-2-Chloro-4-carboxymethylenebut-2-en-1,4-olide => 2-Chloromaleylacetate. cis-2-Chloro-4-carboxymethylenebut-2-en-1,4-olide + H2O <=> 2-Chloromaleylacetate (R05511, EC 3.1.1.45). Catalysed by carboxymethylenebutenolidase: BI317_21040, BI317_08920.
trans-4-Carboxymethylenebut-2-en-4-olide => 2-Maleylacetate. trans-4-Carboxymethylenebut-2-en-4-olide + H2O <=> 2-Maleylacetate (R06838, EC 3.1.1.45). Catalysed by carboxymethylenebutenolidase: BI317_21040, BI317_08920.
cis-4-Carboxymethylenebut-2-en-4-olide => 2-Maleylacetate. cis-4-Carboxymethylenebut-2-en-4-olide + H2O <=> 2-Maleylacetate (R03893, EC 3.1.1.45). Catalysed by carboxymethylenebutenolidase: BI317_21040, BI317_08920.
Protoanemonin => cis-Acetylacrylate. Protoanemonin + H2O <=> cis-Acetylacrylate (R05510, EC 3.1.1.45). Catalysed by carboxymethylenebutenolidase: BI317_21040, BI317_08920.
2,3,5-Trichlorodienelactone => 2,3,5-Trichloromaleylacetate. 2,3,5-Trichlorodienelactone + H2O <=> 2,3,5-Trichloromaleylacetate (R09136, EC 3.1.1.45). Catalysed by carboxymethylenebutenolidase: BI317_21040, BI317_08920.

Name of this pathway: Chlorocyclohexane and chlorobenzene degradation - Xanthomonas hortorum pv. gardneri
KEGG pathway xga00361
Class: Metabolism > Xenobiotics biodegradation and metabolism
